Organism: Dickeya aquatica. Proteins placed by automatic annotation (unreviewed entries).

Member: N-acetylglucosamine kinase (EC 2.7.1.59). Genes: nagK (DAQ1742_02808, A0A375ACJ8)
  N-acetyl-D-glucosamine + ATP = N-acetyl-D-glucosamine 6-phosphate + ADP + H(+) [RHEA:17417]
Member: anhydro-N-acetylmuramic acid kinase (EC 2.7.1.170). Genes: anmK (DAQ1742_02721, A0A375ABV5)
  1,6-anhydro-N-acetyl-beta-muramate + ATP + H2O = N-acetyl-D-muramate 6-phosphate + ADP + H(+) [RHEA:24952]
Member: N-acetylmuramic acid 6-phosphate etherase (EC 4.2.1.126). Genes: murQ (DAQ1742_01064, A0A375A8X6)
  N-acetyl-D-muramate 6-phosphate + H2O = N-acetyl-D-glucosamine 6-phosphate + (R)-lactate [RHEA:26410]
Member: UDP-N-acetylmuramate L-alanyl-gamma-D-glutamyl-meso-2,6-diaminoheptanedioate ligase (EC 6.3.2.45). Genes: mpl (DAQ1742_03938, A0A375AF37)
  UDP-N-acetyl-alpha-D-muramate + L-alanyl-gamma-D-glutamyl-meso-2,6-diaminopimelate + ATP = UDP-N-acetyl-alpha-D-muramoyl-L-alanyl-gamma-D-glutamyl-meso-2,6-diaminopimelate + ADP + phosphate + H(+) [RHEA:29563]
Other members. Genes: nagZ (DAQ1742_02827, A0A375AC45)

Pathway: peptidoglycan recycling (cell wall biogenesis) in Dickeya aquatica.
